Organism: Sorghum bicolor
Source: SorghumBicolorCyc table of 20230103 (computationally predicted pathway/genome database)

Reactions in order:
1. geranylgeranyl diphosphate => (-)-ent-copalyl diphosphate (EC 5.5.1.13)
   enzyme: ent-copalyl diphosphate synthase, encoded by Sobic.001G248600
2. (-)-ent-copalyl diphosphate => diphosphate + ent-kaurene (EC 4.2.3.19)
   enzyme: ent-kaurene synthase, encoded by Sobic.005G161600, Sobic.006G211500
3. H+ + ent-kaurene + dioxygen + NADPH => H2O + NADP+ + ent-kaurenol (EC 1.14.13.78)
   enzyme: ent-kaur-16-ene oxidase, encoded by Sobic.010G172700
4. ent-kaurenol + NADPH + H+ + dioxygen => ent-kaurenal + NADP+ + 2 H2O (EC 1.14.13.78)
   enzyme: ent-kaurenol 19-dehydrogenase, encoded by Sobic.010G172700
5. ent-kaurenal + NADPH + dioxygen => ent-kaur-16-en-19-oate + NADP+ + H2O (EC 1.14.13.78)
   enzyme: ent-kaurenal 19-hydroxylase, encoded by Sobic.010G172700
6. H+ + ent-kaur-16-en-19-oate + dioxygen + NADPH => ent-7α-hydroxykaur-16-en-19-oate + H2O + NADP+ (EC 1.14.13.79)
   enzyme: ent-kaurenoate monooxygenase, encoded by Sobic.010G007700, Sobic.001G423666, Sobic.001G423633
7. ent-7α-hydroxykaur-16-en-19-oate + NADPH + H+ + dioxygen => gibberellin A12-aldehyde + NADP+ + 2 H2O (EC 1.14.13.79)
   enzyme: ent-7α-hydroxykaur-16-en-19-oate monooxygenase, encoded by Sobic.010G007700, Sobic.001G423666, Sobic.001G423633
8. gibberellin A12-aldehyde + NADPH + dioxygen => gibberellin A12 + NADP+ + H2O (EC 1.14.13.79)
   enzyme: GA12-aldehyde monooxygenase, encoded by Sobic.010G007700, Sobic.001G423666, Sobic.001G423633

Genes (7): Sobic.001G248600, Sobic.005G161600, Sobic.006G211500, Sobic.010G172700, Sobic.010G007700, Sobic.001G423666, Sobic.001G423633

This is the pathway superpathway of gibberellin GA12 biosynthesis

Identifier: PWY-5053
Pathway class: Gibberellin and Gibberellin Precursor Biosynthesis
Sub-pathways: GA12 biosynthesis; ent-kaurene biosynthesis I
Linked pathways: geranylgeranyl diphosphate -> geranylgeranyl diphosphate biosynthesis
Evidence in the reference record: computational

Summary (from the reference record of this pathway):
Note: The existence of this superpathway in poplar has been computationally predicted. A preliminary review by a curator indicates that the pathway might be relevant in poplar. Most importantly, GA12, which is derived from ent-kaurene, and many of its downstream products have been detected in Populus species [PMID 10888850, 11941469, 11867101, 19228336] and the steps of GA12 biosynthesis appear to be conserved among higher plants [PMID 16236158]. In addition, there is evidence for the transcription of a putative ent-copalyl diphosphate synthase in Populus tremula [PMID 16236158]. Nevertheless, the existence of this pathway in poplar has not been experimentally verified. For more information on the pathway please refer to the corresponding PlantCyc pathway linked to this page and please refer to the component subpathways linked to this pathway.
